Xylan degradation in Vibrio casei

Class: Glycan degradation. Proteins placed by automatic annotation (unreviewed entries).

Other members. Genes: CIK83_13485 (A0A368LJL5)
